Glycine cleavage in Sphingorhabdus SMR4y

Genome GCF_002218195.1 (Alphaproteobacteria); 5 of 5 orthologous groups present.

- GcvP1, Glycine cleavage system protein P (pyridoxal-binding), N-terminal domain (COG0403; EC 1.4.4.2): SPHFLASMR4Y_RS00490 (WP_089131806.1, 452 aa)
- GcvP2, Glycine cleavage system protein P (pyridoxal-binding), C-terminal domain (COG1003; EC 1.4.4.2): SPHFLASMR4Y_RS00495 (WP_089131807.1, 527 aa)
- GcvT, Glycine cleavage system protein T (aminomethyltransferase) (COG0404; EC 2.1.2.10): SPHFLASMR4Y_RS00480 (WP_089131804.1, 380 aa)
- GcvH, Glycine cleavage system protein H (lipoate-binding) (COG0509): SPHFLASMR4Y_RS00485 (WP_089131805.1, 123 aa)
- Lpd, Dihydrolipoyl dehydrogenase (COG1249; EC 1.8.1.4): SPHFLASMR4Y_RS03960 (WP_089132399.1, 470 aa), SPHFLASMR4Y_RS04045 (WP_089134669.1, 449 aa), SPHFLASMR4Y_RS04680 (WP_089132519.1, 470 aa), SPHFLASMR4Y_RS05730 (WP_089132700.1, 716 aa), SPHFLASMR4Y_RS10305 (WP_089133461.1, 493 aa), SPHFLASMR4Y_RS10740 (WP_089133539.1, 468 aa), SPHFLASMR4Y_RS14385 (WP_089134161.1, 452 aa)
